Oxidative phosphorylation in Pseudomonas flexibilis

Class: Energy metabolism. Proteins placed by automatic annotation (unreviewed entries).

Member: cytochrome-c oxidase (EC 7.1.1.9). Genes: PT85_03120 (A0A0B2D7U9), PT85_03140 (A0A0B2D8L4), PT85_14950 (A0A0B3BMC8), PT85_14890 (A0A0B3BX81), PT85_04085 (A0A0B3BZ47)
  4 Fe(II)-[cytochrome c] + O2 + 8 H(+)(in) = 4 Fe(III)-[cytochrome c] + 2 H2O + 4 H(+)(out) [RHEA:11436]
Other members. Genes: PT85_03125 (A0A0B3BV95), PT85_03105 (A0A0B3BZN8)
